LPS core biosynthesis in Gillisella terrae

Class: Bacterial outer membrane biogenesis. Proteins placed by automatic annotation (unreviewed entries).

Member: lipid IVA 3-deoxy-D-manno-octulosonic acid transferase (EC 2.4.99.12). Genes: E6C51_08715 (A0A4S3ZYC7)
  lipid IVA (E. coli) + CMP-3-deoxy-beta-D-manno-octulosonate = alpha-Kdo-(2->6)-lipid IVA (E. coli) + CMP + H(+) [RHEA:28066]
